# Phytohormone action > signalling peptides > NCRP (non-cysteine-rich-peptide) category > CLE-TDIF-peptide activity > TDIF-peptide receptor (PXY)

Organism: Olea europaea
Source: MapMan bin assignment (PLAZA 5.0)

Genes assigned to this bin (1):
- Oeu017785.2

Identifier: 11.10.1.9.2
Parent bin: Phytohormone action > signalling peptides > NCRP (non-cysteine-rich-peptide) category > CLE-TDIF-peptide activity
